A KEGG organism pathway
Organism: Actinomyces radicidentis (Prokaryotes > Bacteria > Actinomycetota > Actinomyces)
Genes are placed on KEGG's reference pathway by orthology. The organism may not use every step.

Reactions
  L-Tyrosine <=> 3-(4-Hydroxyphenyl)pyruvate. L-Tyrosine + 2-Oxoglutarate <=> 3-(4-Hydroxyphenyl)pyruvate + L-Glutamate (R00734, EC 2.6.1.1, 2.6.1.9). Catalysed by aspartate aminotransferase: AXF14_07095; histidinol-phosphate aminotransferase: AXF14_04245, AXF14_09315.
  Succinate semialdehyde => Succinate. Succinate semialdehyde + NAD+ + H2O <=> Succinate + NADH + H+ (R00713, EC 1.2.1.16). Catalysed by succinate-semialdehyde dehydrogenase / glutarate-semialdehyde dehydrogenase: AXF14_00955, AXF14_10615.
  Succinate semialdehyde => Succinate. Succinate semialdehyde + NADP+ + H2O <=> Succinate + NADPH + H+ (R00714, EC 1.2.1.16, 1.2.1.79). Catalysed by succinate-semialdehyde dehydrogenase / glutarate-semialdehyde dehydrogenase: AXF14_00955, AXF14_10615.

The pathway described above: Tyrosine metabolism - Actinomyces radicidentis
KEGG pathway ard00350
Class: Metabolism > Amino acid metabolism
